# RNA biosynthesis > DNA-dependent RNA polymerase complexes > RNA polymerase III complex > subunit NRPC11

Organism: Physcomitrium patens
Source: MapMan bin assignment (MapMan store resource 542)

Genes assigned to this bin (1):
- pp3c3_11180v3.1

Identifier: 15.1.3.8
Parent bin: RNA biosynthesis > DNA-dependent RNA polymerase complexes > RNA polymerase III complex
